AGORA2 Proteus vulgaris MGYG HGUT 02516: Terpenoid backbone biosynthesis
Organism: Proteus vulgaris MGYG HGUT 02516
15 reactions and 9 genes.
Reactions are grouped by the subsystem they have in other AGORA2 strains.

1. 1-deoxy-D-xylulose 5-phosphate synthase (DXPS), EC 4.1.3.37
   Glyceraldehyde 3-phosphate + proton + Pyruvate → Carbon dioxide + 1-deoxy-D-xylulose 5-phosphate  (cytoplasm)
   Genes: Proteus_vulgaris_MGYG_HGUT_02516__.RAST.CDS.2143

2. 1-deoxy-D-xylulose reductoisomerase, reversible (DXPRIr), EC 1.1.1.267
   1-deoxy-D-xylulose 5-phosphate + proton + Nicotinamide adenine dinucleotide phosphate - reduced ⇌ 2-C-methyl-D-erythritol 4-phosphate + Nicotinamide adenine dinucleotide phosphate  (cytoplasm)
   Genes: Proteus_vulgaris_MGYG_HGUT_02516__.RAST.CDS.2367

3. 2-C-methyl-D-erythritol 4-phosphate cytidylyltransferase (MEPCT), EC 2.7.7.60
   2-C-methyl-D-erythritol 4-phosphate + CTP + proton → 4-(cytidine 5-diphospho)-2-C-methyl-D-erythritol + Diphosphate  (cytoplasm)
   Genes: Proteus_vulgaris_MGYG_HGUT_02516__.RAST.CDS.1853

4. 4-(cytidine 5-diphospho)-2-C-methyl-D-erythritol kinase (CDPMEK), EC 2.7.1.148
   4-(cytidine 5-diphospho)-2-C-methyl-D-erythritol + ATP → 2-phospho-4-(cytidine 5-diphospho)-2-C-methyl-D-erythritol + ADP + proton  (cytoplasm)
   Genes: Proteus_vulgaris_MGYG_HGUT_02516__.RAST.CDS.614

5. 2-C-methyl-D-erythritol 2,4-cyclodiphosphate synthase (MECDPS), EC 4.6.1.12
   2-phospho-4-(cytidine 5-diphospho)-2-C-methyl-D-erythritol → 2-C-methyl-D-erythritol 2,4-cyclodiphosphate + CMP  (cytoplasm)
   Genes: Proteus_vulgaris_MGYG_HGUT_02516__.RAST.CDS.1852

6. 2C-methyl-D-erythritol 2,4 cyclodiphosphate dehydratase (MECDPDH2), EC 1.17.7.1
   2-C-methyl-D-erythritol 2,4-cyclodiphosphate + Nicotinamide adenine dinucleotide - reduced → 1-hydroxy-2-methyl-2-(E)-butenyl 4-diphosphate + Water + Nicotinamide adenine dinucleotide  (cytoplasm)
   Genes: Proteus_vulgaris_MGYG_HGUT_02516__.RAST.CDS.1501

7. 1-hydroxy-2-methyl-2-(E)-butenyl 4-diphosphate reductase (dmpp) (DMPPS), EC 1.17.1.2
   1-hydroxy-2-methyl-2-(E)-butenyl 4-diphosphate + proton + Nicotinamide adenine dinucleotide - reduced → Dimethylallyl diphosphate + Water + Nicotinamide adenine dinucleotide  (cytoplasm)
   Genes: Proteus_vulgaris_MGYG_HGUT_02516__.RAST.CDS.2081

8. 4-hydroxy-3-methylbut-2-enyl diphosphate reductase (NADP), reversible (DMPPS2r), EC 1.17.1.2
   1-hydroxy-2-methyl-2-(E)-butenyl 4-diphosphate + proton + Nicotinamide adenine dinucleotide phosphate - reduced ⇌ Dimethylallyl diphosphate + Water + Nicotinamide adenine dinucleotide phosphate  (cytoplasm)
   Genes: Proteus_vulgaris_MGYG_HGUT_02516__.RAST.CDS.2081

9. 1-hydroxy-2-methyl-2-(E)-butenyl 4-diphosphate reductase (ipdp) (IPDPS), EC 1.17.1.2
   1-hydroxy-2-methyl-2-(E)-butenyl 4-diphosphate + proton + Nicotinamide adenine dinucleotide - reduced → Water + Isopentenyl diphosphate + Nicotinamide adenine dinucleotide  (cytoplasm)
   Genes: Proteus_vulgaris_MGYG_HGUT_02516__.RAST.CDS.2081

10. geranylgeranyltranstransferase (GGTT), EC 2.5.1.81
   2-trans,6-trans,10-trans-geranylgeranyl diphosphate(3-) + Isopentenyl diphosphate → all-trans-Pentaprenyl diphosphate + Diphosphate  (cytoplasm)
   Genes: Proteus_vulgaris_MGYG_HGUT_02516__.RAST.CDS.3225

11. trans-pentaprenyltranstransferase (PPTT), EC 2.5.1.90
   Isopentenyl diphosphate + all-trans-Pentaprenyl diphosphate → all-trans-Hexaprenyl diphosphate + Diphosphate  (cytoplasm)
   Genes: Proteus_vulgaris_MGYG_HGUT_02516__.RAST.CDS.3225

12. trans-hexaprenyltranstransferase (HEXTT), EC 2.5.1.30
   all-trans-Hexaprenyl diphosphate + Isopentenyl diphosphate → all-trans-Heptaprenyl diphosphate + Diphosphate  (cytoplasm)
   Genes: Proteus_vulgaris_MGYG_HGUT_02516__.RAST.CDS.3225

13. all-trans-Heptaprenyltransferase (HETT), EC 2.5.1.90
   all-trans-Heptaprenyl diphosphate + Isopentenyl diphosphate → all-trans-Octaprenyl diphosphate + Diphosphate  (cytoplasm)
   Genes: Proteus_vulgaris_MGYG_HGUT_02516__.RAST.CDS.3225

14. isopentenyl-diphosphateNAD(P)+ oxidoreductase (IPDPS2), EC 1.17.1.2
   1-hydroxy-2-methyl-2-(E)-butenyl 4-diphosphate + proton + Nicotinamide adenine dinucleotide phosphate - reduced → Water + Isopentenyl diphosphate + Nicotinamide adenine dinucleotide phosphate  (cytoplasm)
   Genes: Proteus_vulgaris_MGYG_HGUT_02516__.RAST.CDS.2081

15. solanesyl-diphosphate:4-hydroxybenzoate nonaprenyltransferase (SDPNPT)
   4-hydroxybenzoate + all-trans-Nonaprenyl diphosphate; solanesyl diphosphate ⇌ Nonaprenyl-4-hydroxybenzoate + Diphosphate  (cytoplasm)
   Genes: Proteus_vulgaris_MGYG_HGUT_02516__.RAST.CDS.2693